MapMan bin: Protein biosynthesis > ribosome biogenesis > large ribosomal subunit (LSU) > LSU proteome > component RPL37
Species: Petunia axillaris
Database: MapMan bin assignment (PLAZA 5.0)
Identifier: 17.1.2.1.39
Parent bin: Protein biosynthesis > ribosome biogenesis > large ribosomal subunit (LSU) > LSU proteome

Genes assigned to this bin (4):
Peaxi162Scf00038g00733, Peaxi162Scf00207g00942, Peaxi162Scf00276g00623, Peaxi162Scf00523g00721
